Calvin cycle

Organism: Arachis ipaensis
Source: Plant Reactome R-AIP-1119519; GO: reductive pentose-phosphate cycle (GO:0019253)

Inferred computationally, by protein orthology, from the curated rice pathway; names of forms and residue numbers follow that pathway's proteins.

Parent pathway: Carbohydrate metabolism

Steps (the source gives no order; links and order are inferred where one step's product is used by another):

Step 1. Sedoheptulose-bisphosphatase
H2O + D-sedoheptulose-1,7-bisphosphate => Pi + D-sedoheptulose-7-phosphate
Compartment: plastid stroma
Catalysed by: Araip.P5P82, sedoheptulose-bisphosphatase activity (EC 3.1.3.37)
Where:
  D-sedoheptulose-1,7-bisphosphate = sedoheptulose 1,7-bisphosphate(4-)
  D-sedoheptulose-7-phosphate = sedoheptulose 7-phosphate(2-)
Followed by: step 2

Step 2. Transketolase
D-glyceraldehyde-3-phosphate + D-sedoheptulose-7-phosphate => D-ribose-5-phosphate + D-xylulose-5-phosphate
Compartment: plastid stroma
Catalysed by: Homologues of transketolase (LOC_OS06G04270.1), transketolase activity (EC 2.2.1.1)
Where:
  D-glyceraldehyde-3-phosphate = glyceraldehyde 3-phosphate
  D-ribose-5-phosphate = aldehydo-D-ribose 5-phosphate
  Homologues of transketolase (LOC_OS06G04270.1) = any of Araip.09KRR, Araip.QYZ6U
Followed by: step 12, step 3

Step 3. Ribose 5-phosphate epimerase
D-ribose-5-phosphate => D-ribulose-5-phosphate
Compartment: plastid stroma
Catalysed by: Ribose-5-phosphate isomerase, ribose-5-phosphate isomerase activity (EC 5.3.1.6)
Where:
  Ribose-5-phosphate isomerase = any of Araip.AR1NP, Araip.F2F62
Followed by: step 4

Step 4. Phosphoribulokinase
D-ribulose-5-phosphate + ATP => D-ribulose-1,5-bisphosphate + ADP
Compartment: plastid stroma
Catalysed by: Araip.4E8PI, phosphoribulokinase activity (EC 2.7.1.19)
Where:
  D-ribulose-1,5-bisphosphate = D-ribose 1,5-bisphosphate
Followed by: step 5

Step 5. Ribulose-bisphosphate carboxylase
D-ribulose-1,5-bisphosphate + CO2 + H2O => 3PG + H+
Compartment: plastid stroma
Catalysed by: Homologues of ribulose bisphosphate carboxylase small chain (LOC_OS12G17600.1), ribulose-bisphosphate carboxylase activity (EC 4.1.1.39)
Where:
  3PG = 3-phosphonato-D-glycerate(3-)
  Homologues of ribulose bisphosphate carboxylase small chain (LOC_OS12G17600.1) = any of Araip.6H8MY, Araip.805EH, Araip.J7KW7, Araip.FNA76
Followed by: step 6

Step 6. 1,3-bisphospho-D-glycerate + ADP <=> 3-phosphoglycerate + ATP
3PG + ATP => ADP + 1,3-Bisphospho-D-glycerate
Compartment: plastid stroma
Catalysed by: Homologues of phosphoglycerate kinase (LOC_Os01g58610), phosphoglycerate kinase activity (EC 2.7.2.3)
Where:
  1,3-Bisphospho-D-glycerate = 3-phosphonato-D-glyceroyl phosphate(4-)
  Homologues of phosphoglycerate kinase (LOC_Os01g58610) = any of Araip.F5HRN, Araip.434JJ, Araip.IB6M8
Follows, from another pathway: D-glyceraldehyde 3-phosphate + NAD+ + orthophosphate <=> 1,3-bisphospho-D-glycerate + NADH + H+ [cytosol] (in Cytosolic glycolysis)
Followed by: step 7

Step 7. Glyceraldehyde-3-phosphate dehydrogenase (NAD(P)) (phosphorylating)
1,3-Bisphospho-D-glycerate + NAD(P)H => D-glyceraldehyde-3-phosphate + NAD(P)+ + Pi
Compartment: plastid stroma
Catalysed by: Araip.U6VQA, glyceraldehyde-3-phosphate dehydrogenase (phosphorylating, [NAD(P)+] ) activity (EC 1.2.1.59)
Where:
  NAD(P)H = any of NADH, NADPH
  NAD(P)+ = any of NAD+, NADP+
Follows, from another pathway: 1,3-bisphospho-D-glycerate + ADP <=> 3-phosphoglycerate + ATP [cytosol] (in Cytosolic glycolysis)
Followed by: step 2, step 8, step 9, step 11

Step 8. D-glyceraldehyde 3-phosphate <=> dihydroxyacetone phosphate
D-glyceraldehyde-3-phosphate => DHAP
Compartment: plastid stroma
Catalysed by: Araip.116MM, triose-phosphate isomerase activity (EC 5.3.1.1)
Where:
  DHAP = glycerone phosphate(2-)
Follows, from another pathway: Fructose 1,6-bisphosphate <=> dihydroxyacetone phosphate + glyceraldehyde 3-phosphate [cytosol] (in Cytosolic glycolysis)
Followed by: step 9

Step 9. Fructose 1,6-bisphosphate <=> dihydroxyacetone phosphate + glyceraldehyde 3-phosphate
DHAP + D-glyceraldehyde-3-phosphate => D-Fructose 1,6-bisphosphate
Compartment: plastid stroma
Catalysed by: fructose-bisphospate aldolase, fructose-bisphosphate aldolase activity (EC 4.1.2.13)
Where:
  D-Fructose 1,6-bisphosphate = beta-D-fructofuranose 1,6-bisphosphate(4-)
  fructose-bisphospate aldolase = any of Araip.Q1PLZ, Araip.P4F2X, Homologues of Fructose-bisphosphate aldolase (LOC_Os06g40640)
  Homologues of Fructose-bisphosphate aldolase (LOC_Os06g40640) = any of Araip.5H15X, Araip.50KT8, Araip.D7597, Araip.XS0WA
Follows, from another pathway: D-glyceraldehyde 3-phosphate + NAD+ + orthophosphate <=> 1,3-bisphospho-D-glycerate + NADH + H+ [cytosol] (in Cytosolic glycolysis)
Followed by: step 10

Step 10. Fructose-bisphosphatase
D-Fructose 1,6-bisphosphate + H2O => Fru(6)P + Pi
Compartment: plastid stroma
Catalysed by: fructose-1,6-bisphosphatase, fructose 1,6-bisphosphate 1-phosphatase activity (EC 3.1.3.11)
Where:
  Fru(6)P = D-fructofuranose 6-phosphate(2-)
  fructose-1,6-bisphosphatase = any of Araip.X8GX1, Araip.8L7QK
Follows, from another pathway: Fructose 1,6-bisphosphate <=> dihydroxyacetone phosphate + glyceraldehyde 3-phosphate [cytosol] (in Cytosolic glycolysis)
Followed by: step 11

Step 11. Transketolase
Fru(6)P + D-glyceraldehyde-3-phosphate => D-xylulose-5-phosphate + D-erythrose-4-phosphate
Compartment: plastid stroma
Catalysed by: Homologues of transketolase (LOC_OS06G04270.1), transketolase activity (EC 2.2.1.1)
Followed by: step 12

Step 12. ribulose phosphate 3-epimerase
D-xylulose-5-phosphate => D-ribulose-5-phosphate
Compartment: plastid stroma
Catalysed by: Araip.GTW9X, D-ribulose-phosphate 3-epimerase activity (EC 5.1.3.1)
Followed by: step 4

Members (24): Araip.09KRR, Araip.116MM, Araip.434JJ, Araip.4E8PI, Araip.50KT8, Araip.5H15X, Araip.6H8MY, Araip.805EH, Araip.8L7QK, Araip.AR1NP, Araip.D7597, Araip.F2F62, Araip.F5HRN, Araip.FNA76, Araip.GTW9X, Araip.IB6M8, Araip.J7KW7, Araip.P4F2X, Araip.P5P82, Araip.Q1PLZ, Araip.QYZ6U, Araip.U6VQA, Araip.X8GX1, Araip.XS0WA